Organism: Bifidobacterium aerophilum. Proteins placed by automatic annotation (unreviewed entries).

Sub-pathway: L-threonine from L-aspartate
Step 1 of 5: aspartate kinase (EC 2.7.2.4). Genes: GFD25_03540 (A0A6N9Z3N9), GFD25_03535 (A0A6N9Z4L9)
  L-aspartate + ATP = 4-phospho-L-aspartate + ADP [RHEA:23776]
Step 3 of 5: homoserine dehydrogenase (EC 1.1.1.3). Genes: GFD25_05650 (A0A6N9Z479)
  L-homoserine + NAD(+) = L-aspartate 4-semialdehyde + NADH + H(+) [RHEA:15757]
  L-homoserine + NADP(+) = L-aspartate 4-semialdehyde + NADPH + H(+) [RHEA:15761]
Step 4 of 5: homoserine kinase (EC 2.7.1.39). Genes: thrB (GFD25_05645, A0A6N9Z4W5)
  L-homoserine + ATP = O-phospho-L-homoserine + ADP + H(+) [RHEA:13985]

Pathway: L-threonine biosynthesis (amino-acid biosynthesis) in Bifidobacterium aerophilum.
